Heme O biosynthesis in Undibacter mobilis

Class: Porphyrin-containing compound metabolism. Proteins placed by automatic annotation (unreviewed entries).

Sub-pathway: heme O from protoheme
Step 1 of 1: heme o synthase (EC 2.5.1.141). Genes: ctaB (DXH78_03035, A0A371B8F2)
  heme b + (2E,6E)-farnesyl diphosphate + H2O = Fe(II)-heme o + diphosphate [RHEA:28070]
